Formation of annular gap junctions

Organism: Mus musculus
Source: Reactome R-MMU-196025

Inferred computationally, by protein orthology, from the curated human pathway; names of forms and residue numbers follow that pathway's proteins.

Parent pathway: Gap junction degradation

PMID: 15194225, 16195341, 11171382, 17108328, 15492000

Steps in order:

(1) Dab2 is recruited to the junctional plaques
Inputs: planar gap junction plaques + DAB2
Outputs: planar gap junction plaques associated with Dab2
Compartment: plasma membrane
Where:
  planar gap junction plaques = complex of F-actin, Clathrin, AP2M1, gap junction plaque
  Clathrin = complex of Clathrin heavy chain, Clathrin light chains
  Clathrin heavy chain = any of CLTC
  Clathrin light chains = any of CLTA, CLTB
  gap junction plaque = complex of 10 Junctional channel
  Junctional channel = complex of 2 Hemi-channels
  Hemi-channels = any of Gja1 hemichannel
  Gja1 hemichannel = complex of 6 Gja1
  planar gap junction plaques associated with Dab2 = complex of planar gap junction plaques, DAB2
PMID: 17108328
Leads to: step 2

(2) Dynamin is recruited to the gap junction plaque
Inputs: planar gap junction plaques associated with Dab2 + Dynamin
Outputs: Planar gap junction plaques associated with Dab2 and Dynamin
Compartment: plasma membrane
Where:
  Dynamin = any of DNM1, DNM2
  Planar gap junction plaques associated with Dab2 and Dynamin = complex of planar gap junction plaques associated with Dab2, Dynamin
PMID: 17108328
Leads on, in another pathway, to: Internalization of gap junction plaques (in Gap junction degradation)

Participating genes (8): Ap2m1, Clta, Cltb, Cltc, Dab2, Dnm1, Dnm2, Gja1